Tetrahydrofolate interconversion in Helicobacter typhlonius

Class: One-carbon metabolism. Proteins placed by automatic annotation (unreviewed entries).

Member: glycine hydroxymethyltransferase (EC 2.1.2.1). Genes: glyA (LS75_004540, A0A099UEW5)
  (6R)-5,10-methylene-5,6,7,8-tetrahydrofolate + glycine + H2O = (6S)-5,6,7,8-tetrahydrofolate + L-serine [RHEA:15481]
Member: methylenetetrahydrofolate reductase (NADH) (EC 1.5.1.54); methylenetetrahydrofolate reductase [NAD(P)H] (EC 1.5.1.20). Genes: LS75_001575 (A0A099UCD8)
  (6S)-5-methyl-5,6,7,8-tetrahydrofolate + NAD(+) = (6R)-5,10-methylene-5,6,7,8-tetrahydrofolate + NADH + H(+) [RHEA:19821]
Member: methenyltetrahydrofolate cyclohydrolase (EC 3.5.4.9); methylenetetrahydrofolate dehydrogenase (NADP(+)) (EC 1.5.1.5). Genes: folD (LS75_004965, A0A099UG50)
  (6R)-5,10-methenyltetrahydrofolate + H2O = (6R)-10-formyltetrahydrofolate + H(+) [RHEA:23700]
  (6R)-5,10-methylene-5,6,7,8-tetrahydrofolate + NADP(+) = (6R)-5,10-methenyltetrahydrofolate + NADPH [RHEA:22812]
